EMBL GEMs Hyphomicrobium nitrativorans NL23: Sulfur metabolism
Organism: Hyphomicrobium nitrativorans NL23
3 reactions and 2 genes.
The model file names no subsystems; reactions are grouped by the subsystem or pathway that their identifiers have in BiGG, VMH, KEGG or MetaCyc, so a group may be only a fragment of its pathway.

1. Adenosine 5'-phosphosulfate reductase; (APSR), EC 1.8.4.10
   Adenosine 5'-phosphosulfate + Reduced thioredoxin => AMP + 2 H+ + Sulfite + Oxidized thioredoxin  (cytosol)
   Genes: WP_023787948.1

2. FMNH2 dependent monooxygenase (FDMOtau)
   Reduced FMN + O2 + Taurine => Aminoacetaldehyde + FMN + H+ + H2O + Sulfite  (cytosol)

3. Aminoacetaldehyde oxidation (ALDD31)
   Aminoacetaldehyde + H2O + NAD+ => Glycine + 2 H+ + NADH  (cytosol)
   Genes: WP_023787884.1

Genes: WP_023787884.1, WP_023787948.1